Pathway: alpha-Linolenic acid metabolism - Streptomyces seoulensis
KEGG pathway sseo00592
Organism: Streptomyces seoulensis (Prokaryotes > Bacteria > Actinomycetota > Streptomyces)
Derived from the reference map by orthology, which does not show that the pathway is active here.
Class: Metabolism > Lipid metabolism

## Reactions
3-Oxo-OPC8-CoA => OPC6-CoA. OPC6-CoA + Acetyl-CoA <=> CoA + 3-Oxo-OPC8-CoA (R07891, EC 2.3.1.16). Catalysed by acetyl-CoA acyltransferase: D0Z67_22970.
3-Oxo-OPC6-CoA => OPC4-CoA. OPC4-CoA + Acetyl-CoA <=> CoA + 3-Oxo-OPC6-CoA (R07895, EC 2.3.1.16). Catalysed by acetyl-CoA acyltransferase: D0Z67_22970.
3-Oxo-OPC4-CoA => (+)-7-Isojasmonic acid CoA. (+)-7-Isojasmonic acid CoA + Acetyl-CoA <=> CoA + 3-Oxo-OPC4-CoA (R07899, EC 2.3.1.16). Catalysed by acetyl-CoA acyltransferase: D0Z67_22970.
